# Cellular respiration > glycolysis > cytosolic glycolysis > phosphoglycerate kinase

Organism: Beta vulgaris subsp. vulgaris
Source: MapMan bin assignment (MapMan store resource 534)

Genes assigned to this bin (1):
- bv2_038140_gczg

Identifier: 2.1.1.5
Parent bin: Cellular respiration > glycolysis > cytosolic glycolysis
